Pathway: Histidine metabolism - Serratia quinivorans
KEGG pathway squ00340
Organism: Serratia quinivorans (Prokaryotes > Bacteria > Enterobacteria > Serratia)
Genes are placed on KEGG's reference pathway by orthology. The organism may not use every step.
Only part of this genome's gene assignments is listed here.
Class: Metabolism > Amino acid metabolism

## Histidine biosynthesis, PRPP => histidine (module M00026, complete in this genome)
1) 5-Phospho-alpha-D-ribose 1-diphosphate <=> 1-(5-Phospho-D-ribosyl)-ATP. 1-(5-Phospho-D-ribosyl)-ATP + Diphosphate <=> ATP + 5-Phospho-alpha-D-ribose 1-diphosphate (R01071, EC 2.4.2.17). Catalysed by ATP phosphoribosyltransferase: hisG (E4343_08050).
2) 1-(5-Phospho-D-ribosyl)-ATP => Phosphoribosyl-AMP. 1-(5-Phospho-D-ribosyl)-ATP + H2O <=> Phosphoribosyl-AMP + Diphosphate (R04035, EC 3.6.1.31). Catalysed by phosphoribosyl-AMP cyclohydrolase / phosphoribosyl-ATP pyrophosphohydrolase: E4343_08085.
3) Phosphoribosyl-AMP => 5-(5-Phospho-D-ribosylaminoformimino)-1-(5-phosphoribosyl)-imidazole-4-carboxamide. Phosphoribosyl-AMP + H2O <=> 5-(5-Phospho-D-ribosylaminoformimino)-1-(5-phosphoribosyl)-imidazole-4-carboxamide (R04037, EC 3.5.4.19). Catalysed by phosphoribosyl-AMP cyclohydrolase / phosphoribosyl-ATP pyrophosphohydrolase: E4343_08085.
4) 5-(5-Phospho-D-ribosylaminoformimino)-1-(5-phosphoribosyl)-imidazole-4-carboxamide <=> N-(5'-Phospho-D-1'-ribulosylformimino)-5-amino-1-(5''-phospho-D-ribosyl)-4-imidazolecarboxamide (R04640, EC 5.3.1.16). Catalysed by phosphoribosylformimino-5-aminoimidazole carboxamide ribotide isomerase: hisA (E4343_08075).
5) N-(5'-Phospho-D-1'-ribulosylformimino)-5-amino-1-(5''-phospho-D-ribosyl)-4-imidazolecarboxamide => D-erythro-1-(Imidazol-4-yl)glycerol 3-phosphate. N-(5'-Phospho-D-1'-ribulosylformimino)-5-amino-1-(5''-phospho-D-ribosyl)-4-imidazolecarboxamide + L-Glutamine <=> D-erythro-1-(Imidazol-4-yl)glycerol 3-phosphate + 1-(5'-Phosphoribosyl)-5-amino-4-imidazolecarboxamide + L-Glutamate (R04558, EC 4.3.2.10). Catalysed by imidazole glycerol-phosphate synthase subunit HisF: hisF (E4343_08080); imidazole glycerol-phosphate synthase subunit HisH: hisH (E4343_08070).
6) D-erythro-1-(Imidazol-4-yl)glycerol 3-phosphate => 3-(Imidazol-4-yl)-2-oxopropyl phosphate. D-erythro-1-(Imidazol-4-yl)glycerol 3-phosphate <=> 3-(Imidazol-4-yl)-2-oxopropyl phosphate + H2O (R03457, EC 4.2.1.19). Catalysed by imidazoleglycerol-phosphate dehydratase / histidinol-phosphatase: hisB (E4343_08065).
7) 3-(Imidazol-4-yl)-2-oxopropyl phosphate <=> L-Histidinol phosphate. L-Histidinol phosphate + 2-Oxoglutarate <=> 3-(Imidazol-4-yl)-2-oxopropyl phosphate + L-Glutamate (R03243, EC 2.6.1.9). Catalysed by histidinol-phosphate aminotransferase: hisC (E4343_08060).
8) L-Histidinol phosphate => L-Histidinol. L-Histidinol phosphate + H2O <=> L-Histidinol + Orthophosphate (R03013, EC 3.1.3.15). Catalysed by imidazoleglycerol-phosphate dehydratase / histidinol-phosphatase: hisB; histidinol-phosphatase: E4343_08005.
9) L-Histidinol => L-Histidinal. L-Histidinol + NAD+ <=> L-Histidinal + NADH + H+ (R03012, EC 1.1.1.23). Catalysed by histidinol dehydrogenase: hisD (E4343_08055).
10) L-Histidinal => L-Histidine. L-Histidinal + H2O + NAD+ <=> L-Histidine + NADH + H+ (R01163, EC 1.1.1.23). Catalysed by histidinol dehydrogenase: hisD.

## Histidine degradation, histidine => N-formiminoglutamate => glutamate (module M00045, complete in this genome)
1) L-Histidine => Urocanate. L-Histidine <=> Urocanate + Ammonia (R01168, EC 4.3.1.3). Catalysed by histidine ammonia-lyase: hutH (E4343_12545), E4343_12570.
2) Urocanate => 4-Imidazolone-5-propanoate. 4-Imidazolone-5-propanoate <=> Urocanate + H2O (R02914, EC 4.2.1.49). Catalysed by urocanate hydratase: hutU (E4343_12540).
3) 4-Imidazolone-5-propanoate => N-Formimino-L-glutamate. 4-Imidazolone-5-propanoate + H2O <=> N-Formimino-L-glutamate (R02288, EC 3.5.2.7). Catalysed by imidazolonepropionase: E4343_05820.
4) N-Formimino-L-glutamate => N-Formyl-L-glutamate. N-Formimino-L-glutamate + H2O <=> N-Formyl-L-glutamate + Ammonia (R02286, EC 3.5.3.13). Catalysed by formimidoylglutamate deiminase: E4343_05810.
5) N-Formyl-L-glutamate => L-Glutamate. N-Formyl-L-glutamate + H2O <=> Formate + L-Glutamate (R00525, EC 3.5.1.68). Catalysed by N-formylglutamate deformylase: hutG (E4343_05825).

## Further reactions
  L-Glutamate + L-Cysteine => gamma-L-Glutamyl-L-cysteine. ATP + L-Glutamate + L-Cysteine <=> ADP + Orthophosphate + gamma-L-Glutamyl-L-cysteine (R00894, EC 6.3.2.2). Catalysed by glutamate---cysteine ligase: gshA (E4343_12300).

## Modules complete in this genome
  Histidine biosynthesis, PRPP => histidine (M00026)
  Histidine degradation, histidine => N-formiminoglutamate => glutamate (M00045)
